# MAPK signaling pathway - fly - Neomonachus schauinslandi (Hawaiian monk seal)
KEGG pathway nsu04013
Organism: Neomonachus schauinslandi (Hawaiian monk seal) (Eukaryotes > Animals > Mammals > Carnivora)
The steps and any description are KEGG's general ones. This genome's genes are matched to them by orthology.
Class: Environmental Information Processing > Signal transduction

Interactions and regulation (reference wiring, genes placed by orthology):
* Key: -> activation, -| inhibition, => induced expression, =| repressed expression, --- binding, -+- dissociation, ..> indirect effect, -/- lost interaction, ... state change.
* EGFR -> SHC1
* SHC1 -> SOS1/SOS2
* SOS1/SOS2 -> KRAS
* KRAS -> BRAF
* BRAF --- YWHAZ group (YWHAZ, YWHAB, YWHAQ, 110583204 [YWHAB_Q_Z], 110585121 [YWHAB_Q_Z])
* BRAF phosphorylates MAP2K1
* MAP2K1 phosphorylates MAPK1/MAPK3
* MAPK1/MAPK3 -| CIC; TLE1 group (TLE1, TLE3, TLE2, TLE6, TLE7, 110579734 [GRO]); ETV7/ETV6 (phosphorylation)
* MAPK1/MAPK3 phosphorylates ETS1
* ETS1 => PROX1
* TLE1 group =| NR2E1
* CIC =| NR2E1
* ETV7/ETV6 =| PROX1
* RASA1 -| KRAS
* ROS1 -> GRB2; PTPN11/110575329 [PTPN11]
* GRB2 -> SOS1/SOS2
* PTPN11/110575329 [PTPN11] -> GRB2
* SPRY2 -| GRB2
* SPRY2 -> RASA3
* RASA3 -| KRAS
* PPP2CB/PPP2CA dephosphorylates KSR2 and BRAF
* KSR2 --- YWHAZ group
* CNKSR2 -> BRAF
* CNKSR2 --- SAMD10/SAMD12
* IPO7 -> MAPK1/MAPK3
* XPO1 -| ETV7/ETV6
* SIAH1/110575121 [SIAH1] --- TBL1X/TBL1XR1
* SIAH1/110575121 [SIAH1] -> UBE2D1/UBE2D2
* FRK phosphorylates DOK2
* SRC phosphorylates DOK2
* TEC phosphorylates DOK2
* RREB1 -| JUN
* JUN => BMP4; PFN2 group (PFN2, PFN1, PFN4, PFN3, 110570617 [PFN]); DUSP10
* DUSP10 -| MAPK9/MAPK8/MAPK10 (dephosphorylation)
* MAPK9/MAPK8/MAPK10 phosphorylates JUN
* MAPK9/MAPK8/MAPK10 -| ETV7/ETV6 (phosphorylation)
* ETV7/ETV6 =| BMP4; PFN2 group; DUSP10
* RAC1/110572663 [RAC1] -> TNIK; MAP3K9
* TNIK phosphorylates MAP3K9 and MAP3K7
* TNIK --- TRAF6
* TRAF6 --- MAP3K7
* MAP3K7 phosphorylates MAP2K7 and MAP2K4
* MAP2K4 phosphorylates MAPK9/MAPK8/MAPK10
* MAP2K7 phosphorylates MAPK9/MAPK8/MAPK10
* MAP3K9 phosphorylates MAP2K7
* PPM1B -| MAP3K9; MAP3K7 (dephosphorylation)
* STRN4/STRN3/STRN --- MAPK9/MAPK8/MAPK10; MAP2K7; JUN
* CYLD -> TRAF6
* TAB2 --- TRAF6; MAP3K7
* MAP3K4 phosphorylates MAP2K3
* MAP2K3 phosphorylates MAPK13 group (MAPK13, MAPK14, MAPK12, MAPK11)
* MAPK13 group phosphorylates ATF2 and MEF2A
* MAPK13 group => TBX2 (indirect effect)
* ATF2 => DUOX1/DUOX2
* MEF2A => SOD2
* MAP3K5 phosphorylates MAP2K3
* MAP3K7 phosphorylates MAP2K3
* MAP3K9 phosphorylates MAP2K3
* BMP4 -> BMPR1B
* BMPR1B ..> MAPK13 group

Genes:
* ETS1 (110586113): C-ets-1 [K02678]
* SOS1 (110587156): son of sevenless homolog 1 isoform X1 [K03099]
* SOS2 (110590530): son of sevenless homolog 2 isoform X1 [K03099]
* TRAF6 (110576276): TNF receptor-associated factor 6 [K03175; EC 2.3.2.27]
* ETV7 (110575651): transcription factor ETV7 [K03211]
* ETV6 (110580794): transcription factor ETV6 [K03211]
* RASA1 (110590962): LOW QUALITY PROTEIN: ras GTPase-activating protein 1 [K04352]
* EGFR (110592687): epidermal growth factor receptor isoform X1 [K04361; EC 2.7.10.1]
* GRB2 (110572604): growth factor receptor-bound protein 2 [K04364]
* BRAF (110582758): serine/threonine-protein kinase B-raf isoform X1 [K04365; EC 2.7.11.1]
* MAP2K1 (110584045): dual specificity mitogen-activated protein kinase kinase 1 [K04368; EC 2.7.12.2]
* MAPK1 (110578336): mitogen-activated protein kinase 1 isoform X1 [K04371; EC 2.7.11.24]
* MAPK3 (110589825): mitogen-activated protein kinase 3 [K04371; EC 2.7.11.24]
* PPP2CB (110584068): serine/threonine-protein phosphatase 2A catalytic subunit beta isoform [K04382; EC 3.1.3.16]
* PPP2CA (110591313): serine/threonine-protein phosphatase 2A catalytic subunit alpha isoform isoform X1 [K04382; EC 3.1.3.16]
* RAC1 (110571993): ras-related C3 botulinum toxin substrate 1 isoform X1 [K04392]
* 110572663: LOW QUALITY PROTEIN: ras-related C3 botulinum toxin substrate 1-like [K04392]
* TAB2 (110583336): TGF-beta-activated kinase 1 and MAP3K7-binding protein 2 [K04404]
* MAP3K9 (110571621): mitogen-activated protein kinase kinase kinase 9 [K04417; EC 2.7.11.25]
* MAP3K5 (110583064): mitogen-activated protein kinase kinase kinase 5 [K04426; EC 2.7.11.25]
* MAP3K7 (110583654): mitogen-activated protein kinase kinase kinase 7 isoform X2 [K04427; EC 2.7.11.25]
* MAP3K4 (110583163): mitogen-activated protein kinase kinase kinase 4 [K04428; EC 2.7.11.25]
* MAP2K4 (110584510): dual specificity mitogen-activated protein kinase kinase 4 isoform X2 [K04430; EC 2.7.12.2]
* MAP2K7 (110593849): dual specificity mitogen-activated protein kinase kinase 7 isoform X1 [K04431; EC 2.7.12.2]
* MAP2K3 (110584435): dual specificity mitogen-activated protein kinase kinase 3 [K04432; EC 2.7.12.2]
* MAPK9 (110580283): LOW QUALITY PROTEIN: mitogen-activated protein kinase 9 [K04440; EC 2.7.11.24]
* MAPK8 (110589690): mitogen-activated protein kinase 8 isoform X1 [K04440; EC 2.7.11.24]
* MAPK10 (110591392): mitogen-activated protein kinase 10 isoform X1 [K04440; EC 2.7.11.24]
* MAPK13 (110575614): mitogen-activated protein kinase 13 isoform X1 [K04441; EC 2.7.11.24]
* MAPK14 (110575674): mitogen-activated protein kinase 14 isoform X1 [K04441; EC 2.7.11.24]
* MAPK12 (110578302): mitogen-activated protein kinase 12 isoform X1 [K04441; EC 2.7.11.24]
* MAPK11 (110578303): mitogen-activated protein kinase 11 isoform X1 [K04441; EC 2.7.11.24]
* JUN (110575086): transcription factor AP-1 isoform X1 [K04448]
* ATF2 (110592390): cyclic AMP-dependent transcription factor ATF-2 isoform X1 [K04450]
* PPM1B (110590366): protein phosphatase 1B isoform X1 [K04461; EC 3.1.3.16]
* 110579734: transducin-like enhancer protein 4 isoform X2 [K04497]
* TLE1 (110579736): transducin-like enhancer protein 1 isoform X5 [K04497]
* TLE3 (110584003): transducin-like enhancer protein 3 isoform X2 [K04497]
* TLE2 (110593677): transducin-like enhancer protein 2 isoform X1 [K04497]
* TLE6 (110594074): transducin-like enhancer protein 6 [K04497]
* TLE7 (123326890): LOW QUALITY PROTEIN: transducin-like enhancer protein 7 [K04497]
* 110575121: E3 ubiquitin-protein ligase SIAH1 [K04506; EC 2.3.2.27]
* SIAH1 (110594287): E3 ubiquitin-protein ligase SIAH1 [K04506; EC 2.3.2.27]
* TBL1X (110578382): F-box-like\/WD repeat-containing protein TBL1X [K04508]
* TBL1XR1 (110582372): F-box-like\/WD repeat-containing protein TBL1XR1 [K04508]
* SOD2 (110583031): superoxide dismutase [Mn], mitochondrial [K04564; EC 1.15.1.1]
* BMP4 (110590602): bone morphogenetic protein 4 isoform X2 [K04662]
* ROS1 (110583373): proto-oncogene tyrosine-protein kinase ROS isoform X1 [K05088; EC 2.7.10.1]
* SRC (110579592): proto-oncogene tyrosine-protein kinase Src [K05704; EC 2.7.10.2]
* 110570617: profilin-2-like [K05759]
* PFN2 (110576738): profilin-2 isoform X1 [K05759]
* PFN1 (110584621): profilin-1 [K05759]
* PFN4 (110587542): profilin-4 [K05759]
* PFN3 (110588467): profilin-3 [K05759]
* SHC1 (110573574): SHC-transforming protein 1 isoform X1 [K06279]
* UBE2D1 (110589141): ubiquitin-conjugating enzyme E2 D1 isoform X1 [K06689; EC 2.3.2.23]
* UBE2D2 (110590923): ubiquitin-conjugating enzyme E2 D2 [K06689; EC 2.3.2.23]
* 110575329: tyrosine-protein phosphatase non-receptor type 11-like [K07293; EC 3.1.3.48]
* PTPN11 (110588209): tyrosine-protein phosphatase non-receptor type 11 isoform X1 [K07293; EC 3.1.3.48]
* TEC (110590888): tyrosine-protein kinase Tec [K07364; EC 2.7.10.2]
* KRAS (110580861): GTPase KRas isoform X1 [K07827]
* NR2E1 (110583438): nuclear receptor subfamily 2 group E member 1 [K08545]
* CYLD (110594284): ubiquitin carboxyl-terminal hydrolase CYLD [K08601; EC 3.4.19.12]
* TNIK (110591754): TRAF2 and NCK-interacting protein kinase [K08840; EC 2.7.11.1]
* FRK (110583365): tyrosine-protein kinase FRK [K08892; EC 2.7.10.2]
* MEF2A (110572366): MADS-box transcription enhancer factor 2A [K09260]
* TBX2 (110593014): T-box protein 2 [K10176]
* RASA3 (110585806): Ras GTPase-activating protein 3 [K12380]
* DUOX1 (110585577): dual oxidase [K13411; EC 1.6.3.1, 1.11.1.-]
* DUOX2 (110585599): dual oxidase [K13411; EC 1.6.3.1, 1.11.1.-]
* BMPR1B (110572124): bone morphogenetic protein receptor type-1B [K13578; EC 2.7.11.30]
* XPO1 (110588714): exportin-1 [K14290]
* YWHAZ (110579154): 14-3-3 protein zeta/delta [K16197]
* YWHAB (110579297): 14-3-3 protein beta/alpha [K16197]
* 110583204: 14-3-3 protein zeta/delta-like [K16197]
* 110585121: 14-3-3 protein beta/alpha-like [K16197]
* YWHAQ (110587533): 14-3-3 protein theta [K16197]
* SPRY2 (110587692): protein sprouty homolog 2 [K17383]
* CNKSR2 (110573645): connector enhancer of kinase suppressor of ras 2 isoform X1 [K17536]
* STRN4 (110572920): striatin-4 isoform X1 [K17608]
* STRN3 (110585604): striatin-3 isoform X1 [K17608]
* STRN (110587293): striatin isoform X1 [K17608]
* KSR2 (110588321): kinase suppressor of Ras 2 [K18529; EC 2.7.11.1]
* RREB1 (110586884): ras-responsive element-binding protein 1 [K20210]
* PROX1 (110573935): prospero homeobox 1 [K20211]
* DUSP10 (110588137): dual specificity protein phosphatase 10 [K20216; EC 3.1.3.16, 3.1.3.48]
* IPO7 (110576232): importin-7 [K20223]
* CIC (110586442): capicua transcriptional repressor [K20225]
* DOK2 (110588556): docking protein 2 isoform X1 [K20234]
* SAMD10 (110569863): sterile alpha motif domain-containing protein 10/12 [K28209]
* SAMD12 (110579169): sterile alpha motif domain-containing protein 10/12 [K28209]
